Tetrahydrofolate biosynthesis in Aliidiomarina haloalkalitolerans

Class: Cofactor biosynthesis. Proteins placed by automatic annotation (unreviewed entries).

Sub-pathway: 2-amino-4-hydroxy-6-hydroxymethyl-7,8-dihydropteridine diphosphate from 7,8-dihydroneopterin triphosphate
Step 3 of 4: dihydroneopterin aldolase (EC 4.1.2.25); 7,8-dihydroneopterin epimerase (EC 5.1.99.8). Genes: folB (CWE06_11055, A0A432VQE4)
  7,8-dihydroneopterin = 6-hydroxymethyl-7,8-dihydropterin + glycolaldehyde [RHEA:10540]
  7,8-dihydroneopterin = 7,8-dihydromonapterin [RHEA:45328]

Sub-pathway: 7,8-dihydrofolate from 2-amino-4-hydroxy-6-hydroxymethyl-7,8-dihydropteridine diphosphate and 4-aminobenzoate
Step 2 of 2: tetrahydrofolate synthase (EC 6.3.2.17); dihydrofolate synthase (EC 6.3.2.12). Genes: CWE06_10330 (A0A432VQT8)
  (6S)-5,6,7,8-tetrahydrofolyl-(gamma-L-Glu)(n) + L-glutamate + ATP = (6S)-5,6,7,8-tetrahydrofolyl-(gamma-L-Glu)(n+1) + ADP + phosphate + H(+) [RHEA:10580]
  7,8-dihydropteroate + L-glutamate + ATP = 7,8-dihydrofolate + ADP + phosphate + H(+) [RHEA:23584]
  10-formyltetrahydrofolyl-(gamma-L-Glu)(n) + L-glutamate + ATP = 10-formyltetrahydrofolyl-(gamma-L-Glu)(n+1) + ADP + phosphate + H(+) [RHEA:51904]
  (6R)-5,10-methylenetetrahydrofolyl-(gamma-L-Glu)(n) + L-glutamate + ATP = (6R)-5,10-methylenetetrahydrofolyl-(gamma-L-Glu)(n+1) + ADP + phosphate + H(+) [RHEA:51912]

Sub-pathway: 5,6,7,8-tetrahydrofolate from 7,8-dihydrofolate
Step 1 of 1: dihydrofolate reductase (EC 1.5.1.3). Genes: CWE06_08425 (A0A432VT24)
  (6S)-5,6,7,8-tetrahydrofolate + NADP(+) = 7,8-dihydrofolate + NADPH + H(+) [RHEA:15009]

Not placed at a step:
Other members. Genes: folK (CWE06_11060, A0A432VQC1), folK (CWE06_06960, A0A432VTL1), folK (CWE06_00490, A0A432VXF1)
